Lipid IV(A) biosynthesis in Hydrogenophilus thermoluteolus

Class: Glycolipid biosynthesis. Proteins placed by automatic annotation (unreviewed entries).

Sub-pathway: lipid IV(A) from (3R)-3-hydroxytetradecanoyl-[acyl-carrier-protein] and UDP-N-acetyl-alpha-D-glucosamine
Step 1 of 6: acyl-[acyl-carrier-protein]--UDP-N-acetylglucosamine O-acyltransferase (EC 2.3.1.129). Genes: lpxA (HPTL_0869, A0A2Z6DXG6)
  a (3R)-hydroxyacyl-[ACP] + UDP-N-acetyl-alpha-D-glucosamine = a UDP-3-O-[(3R)-3-hydroxyacyl]-N-acetyl-alpha-D-glucosamine + holo-[ACP] [RHEA:67812]
Step 2 of 6: UDP-3-O-acyl-N-acetylglucosamine deacetylase (EC 3.5.1.108). Genes: lpxC (HPTL_0777, A0A2Z6DXK6)
  a UDP-3-O-[(3R)-3-hydroxyacyl]-N-acetyl-alpha-D-glucosamine + H2O = a UDP-3-O-[(3R)-3-hydroxyacyl]-alpha-D-glucosamine + acetate [RHEA:67816]
Step 6 of 6: tetraacyldisaccharide 4'-kinase (EC 2.7.1.130). Genes: lpxK (HPTL_1519, A0A2Z6DZ33)
  a lipid A disaccharide + ATP = a lipid IVA + ADP + H(+) [RHEA:67840]
